NAD+ biosynthetic pathways
Danio rerio pathway, WikiPathways WP3645
This pathway was inferred from Homo sapiens pathway WP3645.gpml (WP3645_r137654) with a 83.0% conversion rate.
Classified as: classic metabolic pathway; nicotinamide adenine dinucleotide biosynthesis, the salvage pathway; nicotinamide adenine dinucleotide biosynthetic pathway

NAD+ biosynthetic pathways. NAD+ levels are maintained by three independent pathways. First, the Preiss-Handler pathway uses dietary nicotinic acid and the enzyme nicotinic acid phosphoribosyltransferase (NAPRT) to generate NAMN, which is then transformed into NAAD by NAMN transferase (NMNAT). Three forms of this enzyme (NMNAT1, -2, and -3) have distinct subcellular localizations. The process is completed by the transformation of NAAD into NAD+ by NAD+ synthase (NADS). Second, the de novo synthesis pathway of NAD from tryptophan occurs through the kinurenine pathway (5). The first step in this pathway is the rate-limiting conversion of tryptophan to N-formylkinurenine (N-formylkin) by either IDO or TDO. Formylkinurenine is transformed into L-kinurenine (L-kin), 3-hydroxykinurenine, and 3-hydroxyanthranilic acid (3-HAA) and finally to ACMS. This compound can spontaneously condense and rearrange into quinolinic acid, which is transformed into NAMN, at which point it converges with the Preiss-Handler pathway. ACMS can also be decarboxylated into AMS by ACMS decarboxylase (ACMSD), leading to its oxidation into acetyl-CoA via the TCA cycle. Third, the NAD+ salvage pathway recycles the nicotinamide generated as a by-product of the enzymatic activities of NAD+-consuming enzymes: sirtuins, PARPs, and the cADPR synthases (CD38 and CD157). Initially, NAMPT recycles nicotinamide into NMN, which is then converted into NAD+ via the different NMNATs.

Proteins on this pathway have targeted assays available via the CPTAC Assay Portal.

Interactions:
- Diet leads to Tryptophan
- Tryptophan leads to N-Formylkin (catalysed by IDO1, tdo2a)
- N-Formylkin leads to L-Kynurenine
- L-Kynurenine leads to 3-HAA
- 3-HAA leads to ACMS
- ACMS leads to Quinolinic acid
- ACMS is converted to AMS (catalysed by acmsd; Rhea 16558)
- Quinolinic acid leads to Nicotinic acid mononucleotide (catalysed by QPRT)
- Nicotinic acid mononucleotide leads to Nicotinic acid adenine dinucleotide (catalysed by nmnat1)
- Nicotinic acid adenine dinucleotide leads to NAD (catalysed by nadsyn1)
- NAD <-> NADH
- NAD leads to (sirt1, CR318624.2 (LOC101886891), BST1, parp1, sirt2, parp4, parp2, tnksb, TNKS2, sirt3, sirt4, sirt5, sirt6, sirt7)
- (sirt1, CR318624.2 (LOC101886891), BST1, parp1, sirt2, parp4, parp2, tnksb, TNKS2, sirt3, sirt4, sirt5, sirt6, sirt7) leads to Nicotinamide
- Nicotinamide leads to Nicotinamide mononucleotide (catalysed by NAMPT (nampt3.1))
- Nicotinamide mononucleotide leads to NAD (catalysed by nmnat1)
- AMS leads to [TCA cycle]
- Diet leads to Nicotinic acid
- Nicotinic acid leads to Nicotinic acid mononucleotide (catalysed by naprt)
- Diet leads to Nicotinamide riboside
- Nicotinamide riboside leads to Nicotinamide mononucleotide
- Diet leads to Nicotinamide

Genes and proteins (19): sirt1, nadsyn1, tdo2a, ido1, LOC101886891, nmnat1, acmsd, nampt3.1, naprt, parp1, sirt2, parp4, parp2, tnksb, sirt3, sirt4, sirt5, sirt6, sirt7

Metabolites: ACMS (HMDB0001330), Nicotinamide (HMDB0001406), Nicotinic acid (HMDB0001488), Tryptophan (HMDB0000929), L-Kynurenine (HMDB0000684), N-Formylkin (HMDB0001200), Nicotinic acid adenine dinucleotide (HMDB0001179), 3-HAA (HMDB0001476), Nicotinic acid mononucleotide (HMDB0001132), NADH (HMDB0001487), Nicotinamide mononucleotide (Chemspider 13553), Nicotinamide riboside (HMDB0000855), AMS (CHEBI:77634), Quinolinic acid (HMDB0000232), NAD (HMDB0000902)

Linked pathways: TCA cycle
Diagram labels: Preiss-Handler pathway; De novo biosynthesis pathway; Salvage pathway; NAD-consuming enzymes
References:
- Bogan KL et al. (2008) Nicotinic acid, nicotinamide, and nicotinamide riboside: a molecular evaluation of NAD+ precursor vitamins in human nutrition. Annu Rev Nutr. PMID 18429699
- Verdin E (2015) NAD+ in aging, metabolism, and neurodegeneration. Science. PMID 26785480